UMP biosynthesis via de novo pathway in Eutrema salsugineum

Class: Pyrimidine metabolism. Proteins placed by automatic annotation (unreviewed entries).

Sub-pathway: (S)-dihydroorotate from bicarbonate
Step 1 of 3: carbamoyl-phosphate synthase (ammonia) (EC 6.3.4.16). Genes: EUTSA_v10006598mg (V4MQC4)
  hydrogencarbonate + NH4(+) + 2 ATP = carbamoyl phosphate + 2 ADP + phosphate + 2 H(+) [RHEA:18029]
Step 2 of 3: aspartate carbamoyltransferase (EC 2.1.3.2). Genes: EUTSA_v10020870mg (V4LVG5)
  carbamoyl phosphate + L-aspartate = N-carbamoyl-L-aspartate + phosphate + H(+) [RHEA:20013]
Step 3 of 3: dihydroorotase (EC 3.5.2.3). Genes: EUTSA_v10025474mg (V4MI95)
  (S)-dihydroorotate + H2O = N-carbamoyl-L-aspartate + H(+) [RHEA:24296]

Sub-pathway: orotate from (S)-dihydroorotate (quinone route)
Step 1 of 1: dihydroorotate dehydrogenase (quinone) (EC 1.3.5.2). Genes: EUTSA_v10004171mg (V4KKX5)
  (S)-dihydroorotate + a quinone = orotate + a quinol [RHEA:30187]

Sub-pathway: UMP from orotate
Step 2 of 2: orotidine-5'-phosphate decarboxylase (EC 4.1.1.23); orotate phosphoribosyltransferase (EC 2.4.2.10). Genes: EUTSA_v10010334mg (V4L3Z2)
  orotidine 5'-phosphate + H(+) = UMP + CO2 [RHEA:11596]
  orotidine 5'-phosphate + diphosphate = orotate + 5-phospho-alpha-D-ribose 1-diphosphate [RHEA:10380]
